DNA replication in Fibrisoma montanum

Class: Genetic information processing. Proteins placed by automatic annotation (unreviewed entries).

Member: ribonucleoside-diphosphate reductase (EC 1.17.4.1). Genes: DYU11_01900 (A0A418MI43)
  a 2'-deoxyribonucleoside 5'-diphosphate + [thioredoxin]-disulfide + H2O = a ribonucleoside 5'-diphosphate + [thioredoxin]-dithiol [RHEA:23252]
